Organism: Rattus norvegicus (translated from human by orthology)

Regulation collected from pathway and interaction resources:
1. Rhoa (Transforming protein RhoA) inhibits [this gene product] [Adhesome, HINT, HPRD; PMID 10592173, 12842009, 8537347, 9407060, 32203420]
2. Src (Proto-oncogene tyrosine-protein kinase Src) activates [this gene product] [Adhesome, PhosphoSite, REACH, RLIMS-P, SIGNOR, Wang, iPTMnet; PMID 10592173, 7542246, 24858043, 9819392]
3. A6KM34 activates [this gene product] [PhosphoSite, SIGNOR, iPTMnet; PMID 10713673, 18829532]
4. A0A8I5Y5L2 activates [this gene product] [Adhesome, Wang; PMID 10873807]
5. A0A8I6GI01 acts on [this gene product] [DEPOD; PMID 15169898]
6. Insr acts on [this gene product] [PhosphoSite, iPTMnet, phosphoELM; PMID 12705864]
7. Ptk2b (Protein-tyrosine kinase 2-beta) acts on [this gene product] [Adhesome, HPRD, PhosphoPoint; PMID 10713673]
8. Thy1 (Thy-1 membrane glycoprotein) inhibits [this gene product] [Adhesome, Wang; PMID 10592173]
9. Signalling regulators without a cited paper, each activates [this gene product]: Arhgef5, Cacna1a, Trio, Vav1 [Wang]
10. A0A0G2JSI8 regulates transcription of [this gene product] [HTRIdb; PMID 20610535]
11. A6IUK8 regulates transcription of [this gene product] [HTRIdb; PMID 21245298]
12. Foxp3 regulates transcription of [this gene product] [HTRIdb; PMID 20554955]
13. Binding partners, no direction known: A0A8I5Y0P5 [HINT, HPRD, SPIKE; PMID 33961781, 15231748]; A6I4M1 [Adhesome, HPRD; PMID 10713673, 8537347]; Itga5 [Adhesome, HPRD; PMID 8537347]; Itgb1 [Adhesome, HPRD; PMID 8537347]

Target: Arhgap5
Identifier: A0A0G2K7N9